Ubiquinone biosynthesis in Mycolicibacillus koreensis JCM 19956

Genome GCF_010731835.1 (Actinomycetota); 5 of 9 orthologous groups present.

- UbiA, 4-hydroxybenzoate polyprenyltransferase (COG0382; EC 2.5.1.39): G6N11_RS16455 (WP_069393044.1, 306 aa)
  an all-trans-polyprenyl diphosphate + 4-hydroxybenzoate = a 4-hydroxy-3-(all-trans-polyprenyl)benzoate + diphosphate
- UbiH, 2-polyprenyl-6-methoxyphenol hydroxylase (COG0654; EC 1.14.13.240): G6N11_RS07985 (WP_085302227.1, 494 aa), G6N11_RS13830 (WP_069390673.1, 377 aa), G6N11_RS19310 (WP_085303548.1, 517 aa), G6N11_RS19970 (WP_085305010.1, 483 aa)
  a 2-(all-trans-polyprenyl)phenol + NADPH + O2 + H(+) = a 3-(all-trans-polyprenyl)benzene-1,2-diol + NADP(+) + H2O
- AarF, Probable protein kinase of UbiI (COG0661): G6N11_RS05705 (WP_085302988.1, 463 aa), G6N11_RS09875 (WP_069393362.1, 456 aa), G6N11_RS11630 (WP_069392810.1, 461 aa), G6N11_RS12600 (WP_069391845.1, 465 aa)
- UbiG, 2-polyprenyl-6-hydroxyphenol methylase (COG2227; EC 2.1.1.222): G6N11_RS01060 (WP_085305786.1, 186 aa), G6N11_RS05415 (WP_085302923.1, 214 aa), G6N11_RS07530 (WP_085302185.1, 154 aa), G6N11_RS08490 (WP_085304141.1, 247 aa), G6N11_RS09100 (WP_085303309.1, 269 aa), G6N11_RS10790 (WP_085304784.1, 201 aa), G6N11_RS15780 (WP_085305264.1, 237 aa), G6N11_RS20390 (WP_069392532.1, 212 aa)
  a 3-(all-trans-polyprenyl)benzene-1,2-diol + S-adenosyl-L-methionine = a 2-methoxy-6-(all-trans-polyprenyl)phenol + S-adenosyl-L-homocysteine + H(+)
- COQ4, Ubiquinone biosynthesis protein COQ4 (COG5031; EC 4.1.1.130): G6N11_RS05725 (WP_109561724.1, 263 aa)
  a 4-hydroxy-3-methoxy-5-(all-trans-polyprenyl)benzoate + H(+) = a 2-methoxy-6-(all-trans-polyprenyl)phenol + CO2
Not found in this genome: UbiC (COG3161), UbiD (COG0043), UbiX (COG0163), COQ7 (COG2941)
